ANK2 pathway in epilepsy development
Sus scrofa pathway, WikiPathways WP5557
This pathway was inferred from Homo sapiens pathway WP5557.gpml (WP5557_r140345) with a 89.0% conversion rate.
Classified as: disease pathway; epilepsy

This pathway describes the molecular pathway around the protein ANK2. Mutations in ANK2 can cause a severe genetic disorder with epilepsy.

How the pathway is wired:
- PRICKLE1 binds ANK2 (PMID 36582832)
- ANK2 -> ANKB440 (ANK2) (Stabilizes)
- ANK2 -> ANKB220 (ANK2)
- ANK2 stimulates L1CAM (PMID 39631164)
- ANK2 inhibits Neuronal hyperexcitability (PMID 37428632)
- ANK2 binds ANK3 (PMID 29749636, 37195288)
- ANK2 stimulates SAD kinases (BRSK2:BRSK1 complex) (PMID 34936879)
- ANKB440 (ANK2) binds Axonal remodeling (PMID 32640013)
- ANKB440 (ANK2) binds SEMA3A (ankb440 stabilizes sema3a receptor complex which facilitates growth cone collapse in response to sema3a; PMID 39631164.)
- SEMA3A stimulates Growth cone collapse
- Growth cone collapse stimulates E/I balance
- E/I balance inhibits Neuronal hyperexcitability
- L1CAM modifies Axonal branching
- L1CAM modifies Synaptogenesis
- ANK3 stimulates AIS plasticity
- ANK3 stimulates KCNQ2
- ANK3 stimulates SCN5A (PMID 15579534)
- AIS plasticity inhibits Neuronal hyperexcitability (PMID 37195288)
- AIS plasticity stimulates Na+ channel functioning (PMID 29749636)
- Na+ channel functioning inhibits Neuronal hyperexcitability
- KCNQ2 stimulates KCNQ2 clustering
- KCNQ2 clustering inhibits Neuronal hyperexcitability
- SCN5A stimulates Na+ channel functioning
- PRRT2 [vesicle] binds SNAP25 [vesicle] (PMID 25194488)
- SNAP25 [vesicle] stimulates Synaptic vesicle release
- Synaptic vesicle release stimulates Neuronal firing
- Neuronal firing inhibits Neuronal hyperexcitability
- EIF2A is converted to EIF2A (catalysed by EIF2AK3; PMID 32841895)
- EIF2A stimulates Neuronal apoptosis (PMID 32841895)
- EIF2A stimulates ATF4 [nucleus] (PMID 32841895)
- EIF2A stimulates UPR activation [endoplasmic reticulum] (PMID 32841895)
- ATF4 [nucleus] stimulates DDIT3 [nucleus]
- ATF4 [nucleus] stimulates Neuronal apoptosis (PMID 32841895)
- DDIT3 [nucleus] stimulates Axonal remodeling (PMID 32841895)
- DDIT3 [nucleus] stimulates Neuronal apoptosis (PMID 32841895)
- DDIT3 [nucleus] stimulates ER stress [endoplasmic reticulum] (PMID 32841895)
- ER stress [endoplasmic reticulum] stimulates UPR activation [endoplasmic reticulum] (PMID 32841895)
- UPR activation [endoplasmic reticulum] stimulates ER stress [endoplasmic reticulum] (PMID 32841895)
- UPR activation [endoplasmic reticulum] stimulates ATF6 [endoplasmic reticulum]
- ATF6 [endoplasmic reticulum] stimulates Neuronal excitability [endoplasmic reticulum]
- ATF6 [endoplasmic reticulum] stimulates Calcium imbalance [endoplasmic reticulum]
- CSNK2A2:CSNK2A1:CSNK2B complex stimulates ANK3 (PMID 29749636)
- SPTAN1 binds ANK3 (disruption of sptan1 impairs ais plasticity; PMID 29749636)
- MAPT is converted to MAPT [mitochondria] (catalysed by SAD kinases (BRSK2:BRSK1 complex))
- MAPT [mitochondria] stimulates F-Actin stability [mitochondria]
- F-Actin stability [mitochondria] stimulates DNM1L [mitochondria]
- DNM1L [mitochondria] inhibits Hyperfusion [mitochondria]
- DNM1L [mitochondria] inhibits Mitochondrial fragmentation
- Mitochondrial fragmentation inhibits ROS formation [mitochondria] (PMID 39309002, 34936879.)
- Mitochondrial fragmentation stimulates ATP production (PMID 39309002, 34936879)
- Mitochondrial fragmentation binds Na/K-channel functioning (PMID 39309002)
- ROS formation [mitochondria] stimulates Oxidative stress [mitochondria] (PMID 39309002)
- ROS formation [mitochondria] stimulates MAPT [mitochondria]
- ROS formation [mitochondria] inhibits Na/K-channel functioning (PMID 39309002)
- Oxidative stress [mitochondria] stimulates Neuroinflammation [mitochondria]
- Oxidative stress [mitochondria] stimulates Neuronal dysfunction
- Na/K-channel functioning inhibits Neuronal hyperexcitability
- ATP production inhibits Neuronal hyperexcitability (PMID 39309002)
- ATP production stimulates Na/K-channel functioning
- Epileptogenic insults stimulates Misfolded protein accumulation [endoplasmic reticulum] (PMID 32841895)
- Misfolded protein accumulation [endoplasmic reticulum] stimulates ER stress [endoplasmic reticulum] (PMID 32841895)
- SCN2A stimulates Na+ channel functioning (PMID 37578743)
- SPTBN4 stimulates ANK3 (PMID 33772159)
- SPTBN4 stimulates KCNQ2 clustering
- EIF2AK3 is converted to EIF2AK3
- EIF2AK3 is converted to EIF2AK3 (stimulated by ER stress [endoplasmic reticulum]; PMID 32841895)

Members (23): SCN5A, DDIT3, CSNK2A2, ATF4, KCNQ2, SEMA3A, SPTAN1, DNM1L, PRICKLE1, EIF2AK3, SPTBN4, ANK3, ANK2, BRSK2, EIF2A, BRSK1, ATF6, MAPT, CSNK2A1, L1CAM, SNAP25, PRRT2, SCN2A

Diagram labels: Neuron; Plasma membrane; Soma; Nucleus; Presynaptic vesicle; Axon initial segment; Autophosphorylation
Notes on components:
- DDIT3: Also known as CHOP
- SPTAN1: Pathogenic SPTAN1 (human gene encoding spectrin) variants cause early infantile epileptic encephalopathy type 5, an infantile epileptic encephalopathy with diffuse hypomyelination, brain atrophy and developmental retardation. Subsequent studies of these human variants, as well as studies using mice with conditional knockout of spectrin all show disruptions in AIS structure and neuronal excitability so, SPTAN1 maintains AIS integrity and supports Na-channel organization and neuronal excitability in normal states.
- EIF2AK3: Also known as PERK
- SPTBN4: SPTBN4 dysfunction causes disrupted KCNQ2 clustering, which normally regulates potassium currents and controls neuronal excitability. this therefore leads to epileptic dischanrges and seizures
- BRSK2: AKA SadB kinase
- BRSK1: AKA SadA kinase
- MAPT: MAPT (microtubule associated protein Tau)
- ANKB440 (ANK2): Giant ankyrin-B (gAnkB)
- SCN2A: if you have a LoF of scn2a-> dendritic excitability decreases due to impaired sodium influx. If yu have a GoF, dendritic excitability increases
References:
- Buelow M et al. (2021) Novel bi-allelic variants expand the SPTBN4-related genetic and phenotypic spectrum. Eur J Hum Genet. PMID 33772159
- Huang CY et al. (2018) Axon initial segments: structure, function, and disease. Ann N Y Acad Sci. PMID 29749636
- Xie W et al. (2024) Unraveling the nexus of age, epilepsy, and mitochondria: exploring the dynamics of cellular energy and excitability. Front Pharmacol. PMID 39309002
- Yoon S et al. (2025) Roles of ANK2/ankyrin-B in neurodevelopmental disorders: Isoform functions and implications for autism spectrum disorder and epilepsy. Curr Opin Neurobiol. PMID 39631164.
- Yoon S et al. (2023) Early developmental deletion of forebrain Ank2 causes seizure-related phenotypes by reshaping the synaptic proteome. Cell Rep. PMID 37428632
- Mohler PJ et al. . PMID 15579534
- Fu J et al. (2020) The roles of ER stress in epilepsy: Molecular mechanisms and therapeutic implications. Biomed Pharmacother. PMID 32841895
- Di Meo D et al. (2021) The balance of mitochondrial fission and fusion in cortical axons depends on the kinases SadA and SadB. Cell Rep. PMID 34936879
- Wolff M et al. (2019) Phenotypic spectrum and genetics of SCN2A-related disorders, treatment options, and outcomes in epilepsy and beyond. Epilepsia. PMID 31904126
- Chen Y et al. (2023) Epilepsy gene prickle ensures neuropil glial ensheathment through regulating cell adhesion molecules. iScience. PMID 36582832
- Thompson CH et al. (2023) Epilepsy-associated SCN2A (NaV1.2) variants exhibit diverse and complex functional properties. J Gen Physiol. PMID 37578743
- Nobile C et al. (2014) PRRT2: a major cause of infantile epilepsy and other paroxysmal disorders of childhood. Prog Brain Res. PMID 25194488
- Zhuang W et al. (2023) CTNNB1 in neurodevelopmental disorders. Front Psychiatry. PMID 37009120
- Chen K et al. (2020) Giant ankyrin-B suppresses stochastic collateral axon branching through direct interaction with microtubules. J Cell Biol. PMID 32640013
- Teunissen MWA et al. (2023) ANK2 loss-of-function variants are associated with epilepsy, and lead to impaired axon initial segment plasticity and hyperactive network activity in hiPSC-derived neuronal networks. Hum Mol Genet. PMID 37195288
- Davis JQ et al. (1994) Ankyrin binding activity shared by the neurofascin/L1/NrCAM family of nervous system cell adhesion molecules. J Biol Chem. PMID 7961622
- Yoon S et al. (2025) Roles of ANK2/ankyrin-B in neurodevelopmental disorders: Isoform functions and implications for autism spectrum disorder and epilepsy. Curr Opin Neurobiol. PMID 39631164
- Di Meo D et al. (2021) The balance of mitochondrial fission and fusion in cortical axons depends on the kinases SadA and SadB. Cell Rep. PMID 34936879.